A KEGG organism pathway
Organism: Cryptosporidium parvum (Eukaryotes > Protists > Alveolates > Apicomplexans)
Projected from a reference pathway through KEGG orthologs, so not all of it need apply to this organism.

Genes:
  cgd7_310: hypothetical protein [K18723]
  cgd8_4750: Dbp5p-like eIF4A-1-family RNA SFII helicase [K18655; EC 5.6.2.7]
  cgd6_4610: mRNA export protein [K14298]
  cgd3_2360: nucleoporin, FG-rich motifs within N-terminal region [K14297]
  cgd2_3550: hypothetical protein [K14297]
  cgd7_2840: ubiquitin conjugating enzyme [K10577]
  cgd8_4110: hypothetical protein [K14004]
  cgd3_3160: hypothetical protein [K20724]
  cgd6_2560: hypothetical protein [K18721]
  cgd8_3260: importin alpha subunit [K15042]
  cgd7_3030: importin/karyopherin [K14293]
  cgd8_3440: importin beta like ARM repeat alpha superhelix [K18752]
  cgd7_3270: importin/karyopherin (Arm repeats) [K20222]
  cgd3_1910: hypothetical protein [K13151]
  cgd3_3060: exportin 1 [K14290]
  cgd3_1790: hypothetical protein [K18423]
  cgd7_1670: nuclear pore protein RBP16/17 (RAN binding protein 16/17) [K18460]
  cgd7_220: GTP-binding nuclear protein ran/tc4 [K07936]
  cgd6_3990: elongation factor 1 alpha [K03231]
  cgd6_1700: RRM domain containing protein [K12883]
  cgd3_1340: NMD3p like protein involved in nonsense mediated decay [K07562]
  eIF4A-1 (cgd7_3940): eukaryotic translation initiation factor 4A-1; RNA SFII helicase [K13025; EC 5.6.2.7]
  cgd8_3900: Sub2p like superfamily II helicase involved in snRNP biogenesis [K12812; EC 5.6.2.7]

Name of this pathway: Nucleocytoplasmic transport - Cryptosporidium parvum
KEGG pathway cpv03013
Class: Genetic Information Processing > Translation

The exchange of molecules between the nucleus and cytoplasm is mediated through nuclear pore complexes (NPCs) embedded in the nuclear envelope. The NPC is composed of highly conserved, distinct structural modules: the inner pore ring, the cytoplasmic and nuclear rings as well as the cytoplasmic filaments and the nuclear basket. Nuclear transport receptors (e.g. importins and exportins) mediate translocation of cargos through the NPC. Cargo proteins harbouring a nuclear export signal (NES) bind to exportins and Ran-GTP to form an export complex in the nucleoplasm. Nuclear export of bulk mRNA is provided by the non-karyopherin transport proteins TAP-p15 in a Ran-GTP-independent manner. Several EJC factors are known to function in mRNA export.
